Organism: Aquirufa nivalisilvae HME7025, genome GCF_003143535.1 (Bacteroidota); 1 of 12 orthologous groups of one pathway present.

- TadD, Flp/Tad pilus assembly pilotin TadD, contains TPR repeats (COG5010): HME7025_RS08055 (WP_161956227.1, 236 aa), HME7025_RS11620 (WP_109324194.1, 734 aa)
Not found in this genome: CpaA (COG4960), CpaB (COG3745), CpaC (COG4964), CpaE (COG4963), CpaF (COG4962), Flp (COG3847), RcpB (COG6008), TadB (COG4965), TadC (COG2064), TadE (COG4961), TadF (COG6007)

Pathway or system: Flp/Tad pili.
